L-dopa degradation in Minicystis rosea
Subsystem of Minicystis-rosea (paromita98/RECONSTRUCTION-OF-GENOME-SCALE-METABOLIC-MODEL), a genome-scale metabolic model of Minicystis rosea. It holds 9 reactions.

1. S-Adenosyl-L-methionine:catechol O-methyltransferase (rxn00596_c0), EC 2.1.1.6
   S-Adenosyl-L-methionine + Catechol ⇌ H+ + S-Adenosyl-homocysteine + Guaiacol  (cytosol)
   KEGG R00827, R07330; MetaNetX MNXR106709

2. S-Adenosyl-L-methionine:catechol O-methyltransferase (rxn01838_c0), EC 2.1.1.6
   S-Adenosyl-L-methionine + Arterenol ⇌ H+ + S-Adenosyl-homocysteine + L-Normetanephrine  (cytosol)
   KEGG R02534; MetaNetX MNXR104267

3. S-Adenosyl-L-methionine:catechol O-methyltransferase (rxn02088_c0), EC 2.1.1.6
   S-Adenosyl-L-methionine + L-Adrenaline ⇌ H+ + S-Adenosyl-homocysteine + L-Metanephrine  (cytosol)
   KEGG R02920; MetaNetX MNXR107826

4. S-Adenosyl-L-methionine:catechol O-methyltransferase (rxn02367_c0), EC 2.1.1.6
   S-Adenosyl-L-methionine + Homoprotocatechuate ⇌ H+ + S-Adenosyl-homocysteine + Homovanillate  (cytosol)
   KEGG R03304; MetaNetX MNXR108084

5. S-Adenosyl-L-methionine:catechol O-methyltransferase (rxn02994_c0), EC 2.1.1.6
   S-Adenosyl-L-methionine + Dopamine ⇌ H+ + S-Adenosyl-homocysteine + 3-Methoxytyramine  (cytosol)
   KEGG R04301; MetaNetX MNXR97752

6. S-adenosyl-L-methionine:2-Hydroxyestrone O-methyltransferase (rxn03258_c0), EC 2.1.1.6
   S-Adenosyl-L-methionine + 2-Hydroxyestrone ⇌ H+ + S-Adenosyl-homocysteine + 2-Methoxyestrone  (cytosol)
   KEGG R04762; MetaNetX MNXR103527

7. rxn03260 (rxn03260_c0), EC 2.1.1.6
   S-Adenosyl-L-methionine + 2-OH-Estradiol ⇌ H+ + S-Adenosyl-homocysteine + 2-Methoxyestradiol-17beta  (cytosol)
   KEGG R04764; MetaNetX MNXR103664

8. S-Adenosyl-L-methionine:catechol O-methyltransferase (rxn03334_c0), EC 2.1.1.6
   S-Adenosyl-L-methionine + 3,4-Dihydroxyphenylethyleneglycol ⇌ H+ + S-Adenosyl-homocysteine + 3-Methoxy-4-hydroxyphenylethyleneglycol  (cytosol)
   KEGG R04881; MetaNetX MNXR109187

9. S-Adenosyl-L-methionine:catechol O-methyltransferase (rxn03339_c0), EC 2.1.1.6
   S-Adenosyl-L-methionine + Dihydroxymandelic acid ⇌ H+ + S-Adenosyl-homocysteine + Vanillylmandelic acid  (cytosol)
   KEGG R04887; MetaNetX MNXR109193